Organism: Bifidobacterium breve 689b
Source: Bifidobacterium_breve_689b_PGDB PathoLogic 1.0 (computationally predicted pathway/genome database)

Reaction steps:
1. L-aspartate + ATP => L-aspartyl-4-phosphate + ADP (EC 2.7.2.4)
   enzyme: Aspartokinase, encoded by ask (KFKCNJGC_00137), lysC (KFKCNJGC_00138)
2. L-aspartyl-4-phosphate + NADPH + H+ <=> L-aspartate 4-semialdehyde + phosphate + NADP+ (EC 1.2.1.11)
   enzyme: Aspartate-semialdehyde dehydrogenase, encoded by asd (KFKCNJGC_00139)
3. L-aspartate 4-semialdehyde + NAD(P)H + H+ => L-homoserine + NAD(P)+ (EC 1.1.1.3)
   enzyme: Homoserine dehydrogenase, encoded by hom (KFKCNJGC_01819)

Genes (4): ask, lysC, asd, hom

The pathway described above is: L-homoserine biosynthesis

Identifier: HOMOSERSYN-PWY
Pathway class: Other Amino Acid Biosynthesis
Part of: superpathway of L-methionine biosynthesis (transsulfuration); superpathway of L-isoleucine biosynthesis I; superpathway of L-homoserine and L-methionine biosynthesis; superpathway of L-threonine biosynthesis
Linked pathways: L-homoserine -> L-threonine biosynthesis -> L-methionine biosynthesis I -> L-methionine biosynthesis II; L-homoserine -> L-methionine biosynthesis I -> L-threonine biosynthesis; L-aspartate -> L-aspartate biosynthesis
Evidence: computational
